Nutrient uptake > metal homeostasis > iron
Phyllostachys edulis, MapMan bin assignment (PLAZA 5.0)

Identifier: 25.4.2
Parent bin: Nutrient uptake > metal homeostasis
Child terms with annotated genes: Nutrient uptake > metal homeostasis > iron > regulation (33); Nutrient uptake > metal homeostasis > iron > chelation-based strategy uptake (67); Nutrient uptake > metal homeostasis > iron > iron storage (10); Nutrient uptake > metal homeostasis > iron > long-distance iron transport (13)

Nutrient uptake > metal homeostasis > iron > regulation (33):
PH02Gene01443, PH02Gene02465, PH02Gene02466, PH02Gene02608, PH02Gene05314, PH02Gene05651, PH02Gene08123, PH02Gene08513, PH02Gene08696, PH02Gene12445, PH02Gene14292, PH02Gene15738, PH02Gene18022, PH02Gene20012, PH02Gene21058, PH02Gene22814, PH02Gene25375, PH02Gene27301, PH02Gene27370, PH02Gene28311, PH02Gene28323, PH02Gene29690, PH02Gene30019, PH02Gene30744, PH02Gene31132,
PH02Gene31504, PH02Gene33989, PH02Gene37295, PH02Gene39425, PH02Gene40525, PH02Gene45657, PH02Gene46713, PH02Gene48732

Nutrient uptake > metal homeostasis > iron > chelation-based strategy uptake (67):
PH02Gene00331, PH02Gene00987, PH02Gene01746, PH02Gene02018, PH02Gene02019, PH02Gene02628, PH02Gene03643, PH02Gene05653, PH02Gene06186, PH02Gene07792, PH02Gene07793, PH02Gene07794, PH02Gene08724, PH02Gene16058, PH02Gene16059, PH02Gene16666, PH02Gene16669, PH02Gene17471, PH02Gene19117, PH02Gene22341, PH02Gene22608, PH02Gene22610, PH02Gene22957, PH02Gene23447, PH02Gene23472,
PH02Gene25449, PH02Gene27478, PH02Gene27650, PH02Gene27651, PH02Gene27718, PH02Gene28836, PH02Gene29333, PH02Gene31129, PH02Gene32031, PH02Gene32756, PH02Gene34068, PH02Gene34644, PH02Gene35457, PH02Gene35498, PH02Gene37093, PH02Gene37152, PH02Gene37610, PH02Gene37630, PH02Gene37749, PH02Gene37804, PH02Gene40765, PH02Gene41387, PH02Gene41590, PH02Gene43373, PH02Gene43375,
PH02Gene43378, PH02Gene43450, PH02Gene44281, PH02Gene44952, PH02Gene44988, PH02Gene44989, PH02Gene44990, PH02Gene45305, PH02Gene45323, PH02Gene45692, PH02Gene45694, PH02Gene46384, PH02Gene48986, PH02Gene49833, PH02Gene50046, PH02Gene50098, PH02Gene50405

Nutrient uptake > metal homeostasis > iron > iron storage (10):
PH02Gene03975, PH02Gene04780, PH02Gene11219, PH02Gene16378, PH02Gene17495, PH02Gene30800, PH02Gene37366, PH02Gene39614, PH02Gene47163, PH02Gene48824

Nutrient uptake > metal homeostasis > iron > long-distance iron transport (13):
- PH02Gene33882
- PH02Gene18649
- PH02Gene31756
- PH02Gene48531
- PH02Gene44116
- PH02Gene33884
- PH02Gene11734
- PH02Gene40223
- PH02Gene00914
- PH02Gene49680
- PH02Gene48570
- PH02Gene35121
- PH02Gene02995
